A KEGG organism pathway
Organism: Chitinibacter fontanus (Prokaryotes > Bacteria > Betaproteobacteria > Chitinibacter)
Derived from the reference map by orthology, which does not show that the pathway is active here.
Only part of this genome's gene assignments is listed here.

Genes
* flgA (HZU75_16180): flagellar basal body P-ring formation protein FlgA [K02386]
* flgB (HZU75_13460): flagellar basal-body rod protein FlgB [K02387]
* flgC (HZU75_13465): flagellar basal-body rod protein FlgC [K02388]
* flgE (HZU75_13475): flagellar hook protein FlgE [K02390]
* flgF (HZU75_13480): flagellar basal-body rod protein FlgF [K02391]
* flgG (HZU75_13485): flagellar basal-body rod protein FlgG [K02392]
* flgJ (HZU75_13500): peptidoglycan hydrolase FlgJ [K02395]
* flgK (HZU75_13505): flagellar hook-associated protein 1 [K02396]
* flgL (HZU75_13510): flagellar hook-associated protein 3 FlgL [K02397]
* flgM (HZU75_02040): negative regulator of flagellin synthesis FlgM [K02398]
* flhA (HZU75_03785): flagellar biosynthesis protein FlhA [K02400]
* flhB (HZU75_03780): flagellar biosynthesis protein FlhB [K02401]
* HZU75_02695: flagellinolysin [K02406]
* fliD (HZU75_00440): flagellar hook-associated protein 2 [K02407]
* fliE (HZU75_02865): flagellar hook-basal body complex protein FliE [K02408]
* fliF (HZU75_02860): flagellar M-ring protein FliF [K02409]
* fliI (HZU75_02845): flagellum-specific ATP synthase [K02412; EC 7.4.2.8]
* fliJ (HZU75_02840): flagellar protein FliJ [K02413]
* HZU75_03775: flagellar hook-length control protein FliK [K02414]
* fliM (HZU75_03765): flagellar motor switch protein FliM [K02416]
* fliN (HZU75_03760): flagellar motor switch protein FliN [K02417]
* fliO (HZU75_03755): flagellar protein FliO/FliZ [K02418]
* fliP (HZU75_03750): flagellar biosynthesis protein FliP [K02419]
* fliQ (HZU75_03745): flagellar biosynthesis protein FliQ [K02420]
* fliR (HZU75_03740): flagellar biosynthesis protein FliR [K02421]
* fliS (HZU75_00435): flagellar secretion chaperone FliS [K02422]
* motB (HZU75_00160): chemotaxis protein MotB [K02557]
* motD (HZU75_04850): chemotaxis protein MotB [K02557]
* rpoD (HZU75_14175): RNA polymerase primary sigma factor [K03086]
* HZU75_02365: RNA polymerase factor sigma-54 [K03092]
* HZU75_02870: sigma-54-dependent Fis family transcriptional regulator [K10943]

Name of this pathway: Flagellar assembly - Chitinibacter fontanus
KEGG pathway cfon02040
Class: Cellular Processes > Cell motility
